Organism: Alkalisalibacterium limincola. Proteins placed by automatic annotation (unreviewed entries).

Sub-pathway: AMP from ADP
Step 1 of 1: adenylate kinase (EC 2.7.4.3). Genes: adk (FU658_13980, A0A5C8KH86)
  AMP + ATP = 2 ADP [RHEA:12973]

Pathway: AMP biosynthesis via salvage pathway (purine metabolism) in Alkalisalibacterium limincola.
